DUMP biosynthesis in Rhodanobacter spathiphylli B39

Class: Pyrimidine metabolism. Proteins placed by automatic annotation (unreviewed entries).

Sub-pathway: dUMP from dCTP (dUTP route)
Step 1 of 2: dCTP deaminase (EC 3.5.4.13). Genes: dcd (UU7_02242, I4W652)
  dCTP + H2O + H(+) = dUTP + NH4(+) [RHEA:22680]
Step 2 of 2: dUTP diphosphatase (EC 3.6.1.23). Genes: dut (UU7_16892, I4VPM9)
  dUTP + H2O = dUMP + diphosphate + H(+) [RHEA:10248]
